Organism: Alkanindiges illinoisensis. Proteins placed by automatic annotation (unreviewed entries).

Sub-pathway: L-valine from pyruvate
Step 1 of 4: acetolactate synthase (EC 2.2.1.6). Genes: E2B99_03655 (A0A4Y7XE16), ilvN (E2B99_03650, A0A4Y7XFK2)
  2 pyruvate + H(+) = (2S)-2-acetolactate + CO2 [RHEA:25249]
Step 2 of 4: ketol-acid reductoisomerase (NADP(+)) (EC 1.1.1.86); ketol-acid reductoisomerase [NAD(P)(+)] (EC 1.1.1.383). Genes: ilvC (E2B99_03645, A0A4Y7XE12)
  (2R)-2,3-dihydroxy-3-methylbutanoate + NADP(+) = (2S)-2-acetolactate + NADPH + H(+) [RHEA:22068]
  (2R,3R)-2,3-dihydroxy-3-methylpentanoate + NADP(+) = (S)-2-ethyl-2-hydroxy-3-oxobutanoate + NADPH + H(+) [RHEA:13493]
Step 3 of 4: dihydroxy-acid dehydratase (EC 4.2.1.9). Genes: ilvD (E2B99_09500, A0A4Y7XB43)
  (2R)-2,3-dihydroxy-3-methylbutanoate = 3-methyl-2-oxobutanoate + H2O [RHEA:24809]
  (2R,3R)-2,3-dihydroxy-3-methylpentanoate = (S)-3-methyl-2-oxopentanoate + H2O [RHEA:27694]
Step 4 of 4: branched-chain-amino-acid transaminase (EC 2.6.1.42). Genes: ilvE (E2B99_12880, A0A4Y7XAH0)
  L-isoleucine + 2-oxoglutarate = (S)-3-methyl-2-oxopentanoate + L-glutamate [RHEA:24801]
  L-valine + 2-oxoglutarate = 3-methyl-2-oxobutanoate + L-glutamate [RHEA:24813]
  L-leucine + 2-oxoglutarate = 4-methyl-2-oxopentanoate + L-glutamate [RHEA:18321]

Pathway: L-valine biosynthesis (amino-acid biosynthesis) in Alkanindiges illinoisensis.
